Tetrahydrofolate interconversion in Psychrosphaera haliotis

Class: One-carbon metabolism. Proteins placed by automatic annotation (unreviewed entries).

Member: glycine hydroxymethyltransferase (EC 2.1.2.1). Genes: glyA (GNP35_06410, A0A6N8F9L1)
  (6R)-5,10-methylene-5,6,7,8-tetrahydrofolate + glycine + H2O = (6S)-5,6,7,8-tetrahydrofolate + L-serine [RHEA:15481]
Member: methylenetetrahydrofolate dehydrogenase (NADP(+)) (EC 1.5.1.5); methenyltetrahydrofolate cyclohydrolase (EC 3.5.4.9). Genes: folD (GNP35_06270, A0A6N8FBI3)
  (6R)-5,10-methylene-5,6,7,8-tetrahydrofolate + NADP(+) = (6R)-5,10-methenyltetrahydrofolate + NADPH [RHEA:22812]
  (6R)-5,10-methenyltetrahydrofolate + H2O = (6R)-10-formyltetrahydrofolate + H(+) [RHEA:23700]
